Protein modification > ADP-ribosylation > protein ADP-ribosyltransferase (PARP)
Brassica oleracea, MapMan bin assignment (PLAZA 5.0)

Identifier: 18.5.1
Parent bin: Protein modification > ADP-ribosylation

Genes assigned to this bin (4):
BolC2t09904H BolC3t16078H BolC4t23436H BolC9t58283H
